Pathway: Glycerophospholipid metabolism - Thermochaetoides thermophila
KEGG pathway cthr00564
Organism: Thermochaetoides thermophila (Eukaryotes > Fungi > Ascomycetes > Sordariomycetes)
Genes are placed on KEGG's reference pathway by orthology. The organism may not use every step.
Class: Metabolism > Lipid metabolism

Phosphatidylcholine (PC) biosynthesis, PE => PC (module M00091, complete in this genome):
(1) Phosphatidylethanolamine => Phosphatidyl-N-methylethanolamine. S-Adenosyl-L-methionine + Phosphatidylethanolamine <=> S-Adenosyl-L-homocysteine + Phosphatidyl-N-methylethanolamine (R02056, EC 2.1.1.17). Catalysed by phosphatidylethanolamine/phosphatidyl-N-methylethanolamine N-methyltransferase: CTHT_0043060; phosphatidylethanolamine N-methyltransferase: CTHT_0033810.
(2) Phosphatidyl-N-methylethanolamine => Phosphatidyl-N-dimethylethanolamine. S-Adenosyl-L-methionine + Phosphatidyl-N-methylethanolamine <=> S-Adenosyl-L-homocysteine + Phosphatidyl-N-dimethylethanolamine (R03424, EC 2.1.1.71). Catalysed by phosphatidylethanolamine/phosphatidyl-N-methylethanolamine N-methyltransferase: CTHT_0043060.
(3) Phosphatidyl-N-dimethylethanolamine => Phosphatidylcholine. S-Adenosyl-L-methionine + Phosphatidyl-N-dimethylethanolamine <=> S-Adenosyl-L-homocysteine + Phosphatidylcholine (R01320, EC 2.1.1.71). Catalysed by phosphatidylethanolamine/phosphatidyl-N-methylethanolamine N-methyltransferase: CTHT_0043060.

Phosphatidylethanolamine (PE) biosynthesis, ethanolamine => PE (module M00092, complete in this genome):
(1) Ethanolamine => Ethanolamine phosphate. ATP + Ethanolamine <=> ADP + Ethanolamine phosphate (R01468, EC 2.7.1.82). Catalysed by ethanolamine kinase: CTHT_0009900.
(2) Ethanolamine phosphate => CDP-ethanolamine. CTP + Ethanolamine phosphate <=> Diphosphate + CDP-ethanolamine (R02038, EC 2.7.7.14). Catalysed by ethanolamine-phosphate cytidylyltransferase: CTHT_0063050.
(3) CDP-ethanolamine => Phosphatidylethanolamine. CDP-ethanolamine + 1,2-Diacyl-sn-glycerol <=> CMP + Phosphatidylethanolamine (R02057, EC 2.7.8.1). Catalysed by ethanolaminephosphotransferase: CTHT_0012110, CTHT_0056520.

Phosphatidylethanolamine (PE) biosynthesis, PA => PS => PE (module M00093, complete in this genome):
(1) Phosphatidate => CDP-diacylglycerol. CTP + Phosphatidate <=> Diphosphate + CDP-diacylglycerol (R01799, EC 2.7.7.41). Catalysed by phosphatidate cytidylyltransferase: CTHT_0064720.
(2) CDP-diacylglycerol => Phosphatidylserine. CDP-diacylglycerol + L-Serine <=> CMP + Phosphatidylserine (R01800, EC 2.7.8.8). Catalysed by CDP-diacylglycerol---serine O-phosphatidyltransferase: CTHT_0048810.
(3) Phosphatidylserine => Phosphatidylethanolamine. Phosphatidylserine <=> Phosphatidylethanolamine + CO2 (R02055, EC 4.1.1.65). Catalysed by phosphatidylserine decarboxylase: CTHT_0016750, CTHT_0052460, CTHT_0068070.

Phosphatidylcholine (PC) biosynthesis, choline => PC (module M00090, partly present):
(1) Choline => Choline phosphate. ATP + Choline <=> ADP + Choline phosphate (R01021, EC 2.7.1.32). Catalysed by choline kinase: CTHT_0014200.
(2) Choline phosphate => CDP-choline. CTP + Choline phosphate <=> Diphosphate + CDP-choline (R01890, EC 2.7.7.15). Catalysed by choline-phosphate cytidylyltransferase: CTHT_0045960.
(3) CDP-choline => Phosphatidylcholine. Reaction R01321. No gene is listed for this step.

Further reactions:
Acetylcholine => Choline. Acetylcholine + H2O <=> Choline + Acetate (R01026, EC 3.1.1.7). Catalysed by acetylcholinesterase: CTHT_0009340.
Phosphatidylcholine => Phosphatidate. Phosphatidylcholine + H2O <=> Phosphatidate + Choline (R01310, EC 3.1.4.4). Catalysed by phospholipase D1/2: CTHT_0038480, CTHT_0046000.
Phosphatidate => 1,2-Diacyl-sn-glycerol. Phosphatidate + H2O <=> 1,2-Diacyl-sn-glycerol + Orthophosphate (R02239, EC 3.1.3.4). Catalysed by phosphatidate phosphatase LPIN: CTHT_0060710; diacylglycerol diphosphate phosphatase / phosphatidate phosphatase: CTHT_0064120.
1,2-Diacyl-sn-glycerol => Diacylglycerylhomoserine. 1,2-Diacyl-sn-glycerol + S-Adenosyl-L-methionine <=> Diacylglycerylhomoserine + 5'-Methylthioadenosine (R09072). Catalysed by betaine lipid synthase: CTHT_0059060.
Diacylglycerylhomoserine => Diacylglyceryl-N,N,N-trimethylhomoserine. Diacylglycerylhomoserine + 3 S-Adenosyl-L-methionine <=> Diacylglyceryl-N,N,N-trimethylhomoserine + 3 S-Adenosyl-L-homocysteine (R09073). Catalysed by betaine lipid synthase: CTHT_0059060.
1,2-Diacyl-sn-glycerol => Phosphatidate. CTP + 1,2-Diacyl-sn-glycerol <=> CDP + Phosphatidate (R09944, EC 2.7.1.174). Catalysed by diacylglycerol kinase (CTP): CTHT_0006610.
Phosphatidylcholine => 1-Acyl-sn-glycero-3-phosphocholine. Phosphatidylcholine + H2O <=> 1-Acyl-sn-glycero-3-phosphocholine + Fatty acid (R01315, EC 3.1.1.4). Catalysed by TAG lipase / steryl ester hydrolase / phospholipase A2 / LPA acyltransferase: CTHT_0047600; cytosolic phospholipase A2: CTHT_0032470.
1-Acyl-sn-glycero-3-phosphocholine => Phosphatidylcholine. Acyl-CoA + 1-Acyl-sn-glycero-3-phosphocholine <=> CoA + Phosphatidylcholine (R01318, EC 2.3.1.23). Catalysed by lysophospholipid acyltransferase: CTHT_0023960.
1-Acyl-sn-glycero-3-phosphocholine => sn-Glycero-3-phosphocholine. 1-Acyl-sn-glycero-3-phosphocholine + H2O <=> sn-Glycero-3-phosphocholine + Fatty acid (R02746, EC 3.1.1.5). Catalysed by lysophospholipid hydrolase: CTHT_0032820.
sn-Glycero-3-phosphocholine => sn-Glycerol 3-phosphate + Choline. sn-Glycero-3-phosphocholine + H2O <=> Choline + sn-Glycerol 3-phosphate (R01030, EC 3.1.4.46). Catalysed by glycerophosphodiester phosphodiesterase: CTHT_0005190.
sn-Glycerol 3-phosphate <=> Glycerone phosphate. sn-Glycerol 3-phosphate + NAD+ <=> Glycerone phosphate + NADH + H+ (R00842, EC 1.1.1.8). Catalysed by glycerol-3-phosphate dehydrogenase (NAD+): CTHT_0056030.
Acylglycerone phosphate => 1-Acyl-sn-glycerol 3-phosphate. 1-Acyl-sn-glycerol 3-phosphate + NADP+ <=> Acylglycerone phosphate + NADPH + H+ (R02756, EC 1.1.1.101). Catalysed by 1-acylglycerone phosphate reductase: CTHT_0037250.
1-Acyl-sn-glycerol 3-phosphate => Phosphatidate. Phosphatidate + CoA <=> 1-Acyl-sn-glycerol 3-phosphate + Acyl-CoA (R02241, EC 2.3.1.51). Catalysed by lysophosphatidate acyltransferase: CTHT_0070190; lysophospholipid acyltransferase: CTHT_0023960; TAG lipase / steryl ester hydrolase / phospholipase A2 / LPA acyltransferase: CTHT_0047600; 1-acylglycerol-3-phosphate O-acyltransferase: CTHT_0068410.
sn-Glycerol 3-phosphate <=> Glycerone phosphate. sn-Glycerol 3-phosphate + FAD <=> Glycerone phosphate + FADH2 (R00848, EC 1.1.5.3). Catalysed by glycerol-3-phosphate dehydrogenase: CTHT_0001210.
sn-Glycerol 3-phosphate => 1-Acyl-sn-glycerol 3-phosphate. sn-Glycerol 3-phosphate + Acyl-CoA <=> 1-Acyl-sn-glycerol 3-phosphate + CoA (R00851, EC 2.3.1.15). Catalysed by glycerol-3-phosphate O-acyltransferase / dihydroxyacetone phosphate acyltransferase: CTHT_0041240.
2-Acyl-sn-glycero-3-phosphocholine => sn-Glycero-3-phosphocholine. 2-Acyl-sn-glycero-3-phosphocholine + H2O <=> sn-Glycero-3-phosphocholine + Fatty acid (R02747, EC 3.1.1.5). Catalysed by lysophospholipid hydrolase: CTHT_0032820.
Phosphatidylethanolamine => Phosphatidate. Phosphatidylethanolamine + H2O <=> Ethanolamine + Phosphatidate (R02051, EC 3.1.4.4). Catalysed by phospholipase D1/2: CTHT_0038480, CTHT_0046000.
Phosphatidylethanolamine => 1-Acyl-sn-glycero-3-phosphoethanolamine. Phosphatidylethanolamine + H2O <=> 1-Acyl-sn-glycero-3-phosphoethanolamine + Fatty acid (R02053, EC 3.1.1.4). Catalysed by TAG lipase / steryl ester hydrolase / phospholipase A2 / LPA acyltransferase: CTHT_0047600; cytosolic phospholipase A2: CTHT_0032470.
1-Acyl-sn-glycero-3-phosphoethanolamine => sn-Glycero-3-phosphoethanolamine. 1-Acyl-sn-glycero-3-phosphoethanolamine + H2O <=> Fatty acid + sn-Glycero-3-phosphoethanolamine (R03416, EC 3.1.1.5). Catalysed by lysophospholipid hydrolase: CTHT_0032820.
sn-Glycero-3-phosphoethanolamine => Ethanolamine + sn-Glycerol 3-phosphate. sn-Glycero-3-phosphoethanolamine + H2O <=> Ethanolamine + sn-Glycerol 3-phosphate (R01470, EC 3.1.4.46). Catalysed by glycerophosphodiester phosphodiesterase: CTHT_0005190.
1-Acyl-sn-glycero-3-phosphoethanolamine => Phosphatidylethanolamine. Phosphatidylethanolamine + CoA <=> 1-Acyl-sn-glycero-3-phosphoethanolamine + Acyl-CoA (R04480, EC 2.3.1.23). Catalysed by lysophospholipid acyltransferase: CTHT_0023960.
2-Acyl-sn-glycero-3-phosphoethanolamine => sn-Glycero-3-phosphoethanolamine. 2-Acyl-sn-glycero-3-phosphoethanolamine + H2O <=> Fatty acid + sn-Glycero-3-phosphoethanolamine (R03417, EC 3.1.1.5). Catalysed by lysophospholipid hydrolase: CTHT_0032820.
CDP-diacylglycerol => Phosphatidylglycerophosphate. CDP-diacylglycerol + sn-Glycerol 3-phosphate <=> CMP + Phosphatidylglycerophosphate (R01801, EC 2.7.8.5). Catalysed by CDP-diacylglycerol---glycerol-3-phosphate 3-phosphatidyltransferase: CTHT_0027700.
Phosphatidylglycerophosphate => Phosphatidylglycerol. Phosphatidylglycerophosphate + H2O <=> Phosphatidylglycerol + Orthophosphate (R02029, EC 3.1.3.27). Catalysed by phosphatidylglycerophosphatase: CTHT_0065090.
Phosphatidylglycerol => 1,2-Diacyl-sn-glycerol + 1,2-Diacyl-sn-glycerol. Phosphatidylglycerol + H2O <=> 1,2-Diacyl-sn-glycerol + sn-Glycerol 3-phosphate (R02027, EC 3.1.4.-). Catalysed by phosphatidylglycerol phospholipase C: CTHT_0052670.
Cardiolipin => Monolysocardiolipin. Cardiolipin + H2O <=> Monolysocardiolipin + Fatty acid (R09038, EC 3.1.1.-). Catalysed by cardiolipin-specific phospholipase: CTHT_0038030.
Monolysocardiolipin => Cardiolipin. Acyl-CoA + Monolysocardiolipin <=> CoA + Cardiolipin (R09037, EC 2.3.1.-). Catalysed by monolysocardiolipin acyltransferase: CTHT_0025990.
CDP-diacylglycerol => 1-Phosphatidyl-D-myo-inositol. CDP-diacylglycerol + myo-Inositol <=> CMP + 1-Phosphatidyl-D-myo-inositol (R01802, EC 2.7.8.11). Catalysed by CDP-diacylglycerol--inositol 3-phosphatidyltransferase: CTHT_0006890.
1-Acylglycerophosphoinositol => 1-Phosphatidyl-D-myo-inositol. Acyl-CoA + 1-Acylglycerophosphoinositol <=> CoA + 1-Phosphatidyl-D-myo-inositol (R09034, EC 2.3.1.-). Catalysed by lysophospholipid acyltransferase: CTHT_0023960.
1-Acyl-sn-glycero-3-phosphoserine => Phosphatidylserine. Acyl-CoA + 1-Acyl-sn-glycero-3-phosphoserine <=> CoA + Phosphatidylserine (R09035, EC 2.3.1.-). Catalysed by lysophospholipid acyltransferase: CTHT_0023960.
1-Acyl-sn-glycero-3-phosphoglycerol => Phosphatidylglycerol. Acyl-CoA + 1-Acyl-sn-glycero-3-phosphoglycerol <=> CoA + Phosphatidylglycerol (R09036, EC 2.3.1.-). Catalysed by lysophospholipid acyltransferase: CTHT_0023960.

Other genes on the map:
CTHT_0060680: phospholipase-like protein [K13333; EC 3.1.1.5]

Modules complete in this genome:
Phosphatidylcholine (PC) biosynthesis, PE => PC (M00091)
Phosphatidylethanolamine (PE) biosynthesis, ethanolamine => PE (M00092)
Phosphatidylethanolamine (PE) biosynthesis, PA => PS => PE (M00093)
